Organism: Catenulispora acidiphila DSM 44928. Proteins placed by automatic annotation (unreviewed entries).

Member: phosphatidylglycerol--prolipoprotein diacylglyceryl transferase (EC 2.5.1.145). Genes: lgt (Caci_3340, C7Q7Q4), lgt (Caci_5705, C7QCB5)
  L-cysteinyl-[prolipoprotein] + a 1,2-diacyl-sn-glycero-3-phospho-(1'-sn-glycerol) = an S-1,2-diacyl-sn-glyceryl-L-cysteinyl-[prolipoprotein] + sn-glycerol 1-phosphate + H(+) [RHEA:56712]

Pathway: lipoprotein biosynthesis (diacylglyceryl transfer) (protein modification) in Catenulispora acidiphila DSM 44928.
